Organism: Mergibacter septicus 27517-4-I1, genome GCF_003265225.1 (Gammaproteobacteria); 12 of 12 orthologous groups of one pathway present.

- ModA, ABC-type molybdate transport system, periplasmic component (COG0725): CEP47_RS05065 (WP_261920651.1, 258 aa)
- ModB, ABC-type molybdate transport system, permease component (COG4149): CEP47_RS05060 (WP_261920652.1, 237 aa)
- ModC, ABC-type molybdate transport system, ATPase component (COG4148): CEP47_RS05055 (WP_261920653.1, 355 aa)
- MoaA, GTP 3',8-cyclase MoaA (COG2896; EC 4.1.99.22): CEP47_RS03590 (WP_261920918.1, 338 aa)
  GTP + AH2 + S-adenosyl-L-methionine = (8S)-3',8-cyclo-7,8-dihydroguanosine 5'-triphosphate + 5'-deoxyadenosine + L-methionine + A + H(+)
- MoaC, Molybdenum cofactor biosynthesis enzyme MoaC (COG0315; EC 4.6.1.17): CEP47_RS03595 (WP_261920917.1, 159 aa)
  (8S)-3',8-cyclo-7,8-dihydroguanosine 5'-triphosphate = cyclic pyranopterin phosphate + diphosphate
- MoaE, Molybdopterin synthase catalytic subunit MoaE (COG0314; EC 2.8.1.12): CEP47_RS03605 (WP_261920915.1, 156 aa)
  2 [molybdopterin-synthase sulfur-carrier protein]-C-terminal-Gly-aminoethanethioate + cyclic pyranopterin phosphate + H2O = molybdopterin + 2 [molybdopterin-synthase sulfur-carrier protein]-C-terminal Gly-Gly + 2 H(+)
- MoaD, Molybdopterin synthase sulfur carrier subunit MoaD (COG1977; EC 2.8.1.12): CEP47_RS03600 (WP_261920916.1, 81 aa)
  2 [molybdopterin-synthase sulfur-carrier protein]-C-terminal-Gly-aminoethanethioate + cyclic pyranopterin phosphate + H2O = molybdopterin + 2 [molybdopterin-synthase sulfur-carrier protein]-C-terminal Gly-Gly + 2 H(+)
- MobA, Molybdopterin-guanine dinucleotide biosynthesis protein A (COG0746; EC 2.7.7.77): CEP47_RS08820 (WP_261919996.1, 204 aa)
  Mo-molybdopterin + GTP + H(+) = Mo-molybdopterin guanine dinucleotide + diphosphate
- MobB, Molybdopterin-guanine dinucleotide biosynthesis adapter protein (COG1763): CEP47_RS08805 (WP_261919999.1, 172 aa)
- ThiF, Molybdopterin biosynthesis adenylyltransferase (COG0476; EC 2.7.7.80): CEP47_RS03630 (WP_261920910.1, 240 aa)
  [molybdopterin-synthase sulfur-carrier protein]-C-terminal Gly-Gly + ATP + H(+) = [molybdopterin-synthase sulfur-carrier protein]-C-terminal Gly-Gly-AMP + diphosphate
- MoeA, Molybdopterin Mo-transferase (COG0303; EC 2.10.1.1): CEP47_RS03625 (WP_261920911.1, 406 aa)
  adenylyl-molybdopterin + molybdate = Mo-molybdopterin + AMP + H(+)
- MoaB, Molybdopterin adenylyltransferase MoaB/MogA (COG0521; EC 2.7.7.75): CEP47_RS02330 (WP_261919601.1, 194 aa)
  molybdopterin + ATP + H(+) = adenylyl-molybdopterin + diphosphate

Pathway or system: Molybdopterin biosynthesis.
